One subsystem of EMBL GEMs Limnohabitans planktonicus II D5, a genome-scale metabolic model of Limnohabitans planktonicus II D5: 122 reactions and 110 genes.
The model file names no subsystems; reactions are grouped by the subsystem or pathway that their identifiers have in BiGG, VMH, KEGG or MetaCyc, so a group may be only a fragment of its pathway.

reaction | equation | compartment | EC | gene rule | PMID
4-aminobenzoate synthase | 4-amino-4-deoxychorismate => 4-Aminobenzoate + H+ + Pyruvate | cytosol | 4.1.3.38 | WP_053176188.1 | -
Dihydropteroate synthase | 4-Aminobenzoate + 6-hydroxymethyl-dihydropterin pyrophosphate => Dihydropteroate + Diphosphate | cytosol | 2.5.1.15 | WP_053176587.1 | -
Dihydrofolate synthase | ATP + Dihydropteroate + L-Glutamate => ADP + 7,8-Dihydrofolate + H+ + Phosphate | cytosol | 6.3.2.17 | WP_053174815.1 | -
Dihydrofolate reductase | 7,8-Dihydrofolate + H+ + NADPH <=> NADP+ + 5,6,7,8-Tetrahydrofolate | cytosol | 1.5.1.3 | WP_053169513.1 | -
1-deoxy-D-xylulose 5-phosphate synthase | Glyceraldehyde 3-phosphate + H+ + Pyruvate => CO2 + 1-deoxy-D-xylulose 5-phosphate | cytosol | 2.2.1.7 | WP_053174081.1 | -
1-deoxy-D-xylulose reductoisomerase | 1-deoxy-D-xylulose 5-phosphate + H+ + NADPH => 2-C-methyl-D-erythritol 4-phosphate + NADP+ | cytosol | 1.1.1.267 | WP_053176619.1 | -
2-C-methyl-D-erythritol 4-phosphate cytidylyltransferase | 2-C-methyl-D-erythritol 4-phosphate + CTP + H+ => 4-(cytidine 5'-diphospho)-2-C-methyl-D-erythritol + Diphosphate | cytosol | 2.7.7.60 | WP_053175683.1 | -
4-(cytidine 5'-diphospho)-2-C-methyl-D-erythritol kinase | 4-(cytidine 5'-diphospho)-2-C-methyl-D-erythritol + ATP => 2-phospho-4-(cytidine 5'-diphospho)-2-C-methyl-D-erythritol + ADP + H+ | cytosol | 2.7.1.148 | WP_053171640.1 | -
2-C-methyl-D-erythritol 2,4-cyclodiphosphate synthase | 2-phospho-4-(cytidine 5'-diphospho)-2-C-methyl-D-erythritol => 2-C-methyl-D-erythritol 2,4-cyclodiphosphate + CMP | cytosol | 4.6.1.12 | WP_053175686.1 | -
2C-methyl-D-erythritol 2,4 cyclodiphosphate dehydratase | 2-C-methyl-D-erythritol 2,4-cyclodiphosphate + NADH => 1-hydroxy-2-methyl-2-(E)-butenyl 4-diphosphate + H2O + NAD+ | cytosol | - | WP_053176496.1 | -
1-hydroxy-2-methyl-2-(E)-butenyl 4-diphosphate reductase (dmpp) | H+ + 1-hydroxy-2-methyl-2-(E)-butenyl 4-diphosphate + NADH => Dimethylallyl diphosphate + H2O + NAD+ | cytosol | 1.17.1.2 | WP_053170312.1 or WP_053174227.1 | -
Dimethylallyltranstransferase | Dimethylallyl diphosphate + Isopentenyl diphosphate => Geranyl diphosphate + Diphosphate | cytosol | 2.5.1.1 | WP_053168899.1 or WP_053174079.1 | -
Geranyltranstransferase | Geranyl diphosphate + Isopentenyl diphosphate => Farnesyl diphosphate + Diphosphate | cytosol | 2.5.1.10 | WP_053170003.1 or WP_053174079.1 | -
Heme O synthase | Farnesyl diphosphate + H2O + Protoheme => Heme O + Diphosphate | cytosol | 2.5.1.- | WP_053170892.1 | -
Octaprenyl pyrophosphate synthase | Farnesyl diphosphate + 5 Isopentenyl diphosphate => All-trans-Octaprenyl diphosphate + 5 Diphosphate | cytosol | 2.5.1.90 | WP_053172142.1 | -
1,4-dihydroxy-2-naphthoate octaprenyltransferase | 1,4-Dihydroxy-2-naphthoate + H+ + All-trans-Octaprenyl diphosphate => 2-Demethylmenaquinol 8 + CO2 + Diphosphate | cytosol | 2.5.1.74 | - | -
Hydroxybenzoate octaprenyltransferase | 4-Hydroxybenzoate + All-trans-Octaprenyl diphosphate => 3-Octaprenyl-4-hydroxybenzoate + Diphosphate | cytosol | 2.5.1.39 | WP_053172556.1 | -
Octaprenyl-hydroxybenzoate decarboxylase | 3-Octaprenyl-4-hydroxybenzoate + H+ => 2-Octaprenylphenol + CO2 | cytosol | 4.1.1.98 | - | -
2-Octaprenylphenol hydroxylase | 2-Octaprenylphenol + 0.5 O2 => 2-Octaprenyl-6-hydroxyphenol | cytosol | - | WP_053171842.1 | -
Undecaprenyl diphosphate synthase | Farnesyl diphosphate + 8 Isopentenyl diphosphate => 8 Diphosphate + Undecaprenyl diphosphate | cytosol | 2.5.1, 2.5.1.31, 2.5.1. | WP_053170396.1 | -
1-hydroxy-2-methyl-2-(E)-butenyl 4-diphosphate reductase (ipdp) | H+ + 1-hydroxy-2-methyl-2-(E)-butenyl 4-diphosphate + NADH => H2O + Isopentenyl diphosphate + NAD+ | cytosol | 1.17.1.2 | WP_053170312.1 or WP_053174227.1 | -
Pyridoxine 5'-phosphate synthase | 1-deoxy-D-xylulose 5-phosphate + NAD+ + O-Phospho-4-hydroxy-L-threonine => CO2 + H+ + 2 H2O + NADH + Pyridoxine 5'-phosphate + Phosphate | cytosol | - | WP_053170253.1 and WP_053172138.1 | -
Pyridoxine 5'-phosphate oxidase | O2 + Pyridoxine 5'-phosphate => Hydrogen peroxide + Pyridoxal 5'-phosphate | cytosol | 1.4.3.5 | WP_053169870.1 or WP_053176628.1 | -
D-alanine transaminase | D-Alanine + Pyridoxal 5'-phosphate => Pyridoxamine 5'-phosphate + Pyruvate | cytosol | - | WP_053172496.1 or WP_053175990.1 or (WP_053172496.1 and WP_053175990.1) | -
Hypothetical enyme | H2O + Pyridoxamine 5'-phosphate => Phosphate + Pyridoxamine | cytosol | 3.1.3.74 | - | -
Pyridoxamine 5'-phosphate oxidase | H2O + O2 + Pyridoxamine 5'-phosphate => Hydrogen peroxide + Ammonium + Pyridoxal 5'-phosphate | cytosol | 1.4.3.5 | WP_053169870.1 or WP_053176628.1 | -
Alanine transaminase | L-Alanine + Pyridoxal 5'-phosphate => Pyridoxamine 5'-phosphate + Pyruvate | cytosol | - | WP_053172496.1 or WP_053175990.1 or (WP_053172496.1 and WP_053175990.1) | -
Thiazole phosphate synthesis | ATP + L-Cysteine + 1-deoxy-D-xylulose 5-phosphate + L-Tyrosine => 4-Methyl-5-(2-phosphoethyl)-thiazole + L-Alanine + AMP + CO2 + H+ + H2O + Diphosphate + 4-Hydroxy-benzyl alcohol | cytosol | - | WP_053172508.1 | -
Thiamine-phosphate diphosphorylase | 2-Methyl-4-amino-5-hydroxymethylpyrimidine diphosphate + 4-Methyl-5-(2-phosphoethyl)-thiazole + H+ => Diphosphate + Thiamin monophosphate | cytosol | 2.5.1.3 | WP_053174310.1 or WP_083451262.1 | -
Thiamine-phosphate kinase | ATP + Thiamin monophosphate => ADP + Thiamine diphosphate | cytosol | 2.7.4.16 | WP_053172508.1 | -
Thiamin pyrophosphatase | H2O + Thiamine diphosphate => H+ + Phosphate + Thiamin monophosphate | cytosol | 3.6.1.15 | WP_053173707.1 | -
Acidphosphatase | 2 H2O + Thiamine diphosphate => H+ + 2 Phosphate + Thiamin | cytosol | 3.1.3.2 | - | -
S-adenosylmethione:2-demethylmenaquinone methyltransferase | 2-Demethylmenaquinone 8 + S-Adenosyl-L-methionine => S-Adenosyl-L-homocysteine + H+ + Menaquinone 8 | cytosol | - | WP_053171836.1 | -
L-aspartate oxidase | L-Aspartate + Fumarate => H+ + Iminoaspartate + Succinate | cytosol | 1.5.99 | WP_053170723.1 | -
Quinolinate synthase | Dihydroxyacetone phosphate + Iminoaspartate => 2 H2O + Phosphate + Quinolinate | cytosol | 2.5.1.72 | WP_053174878.1 | -
Nicotinate-nucleotide diphosphorylase (carboxylating) | 2 H+ + 5-Phospho-alpha-D-ribose 1-diphosphate + Quinolinate => CO2 + Nicotinate D-ribonucleotide + Diphosphate | cytosol | 2.4.2.19 | WP_053174875.1 | -
Biotin synthase (ala-L producing) | L-Cysteine + Dethiobiotin => L-Alanine + Biotin + 2 H+ | cytosol | - | WP_053176828.1 | -
Biotin synthase | Dethiobiotin + 2 Sulfur <=> Biotin + Hydrogen sulfide | cytosol | 2.8.1.6 | - | -
Biotin synthase | S-Adenosyl-L-methionine + Dethiobiotin + Sulfur => Biotin + 5'-Deoxyadenosine + H+ + L-Methionine | cytosol | 2.8.1.6 | WP_053176828.1 | -
5'-deoxyadenosine nuclosidase | 5'-Deoxyadenosine + H2O => 5'-deoxyribose + Adenine | cytosol | - | WP_053173715.1 | -
Cyclic pyranopterin monophosphate synthase | GTP + H2O => Cyclic pyranopterin monophosphate + Diphosphate | cytosol | 4.1.99.18 | WP_053173500.1 and WP_053175363.1 | -
Molybdopterin synthase | Cyclic pyranopterin monophosphate + Cu2+ + 2 MoaD Protein with thiocarboxylate => 5 H+ + 2 MoaD Protein with carboxylate + Molybdopterin | cytosol | - | - | -
Molybdopterin synthase sulfurylase | ATP + H+ + MoaD Protein with carboxylate => MoaD Protein with bound AMP + Diphosphate | cytosol | - | WP_053171187.1 | -
MoaD sulfuration (nadh, assumed) | IscS with bound sulfur + MoaD Protein with bound AMP + NADH => AMP + IscS sulfur acceptor protein + MoaD Protein with thiocarboxylate + NAD+ | cytosol | - | - | -
ISC Cysteine desulfuration | L-Cysteine + IscS sulfur acceptor protein => L-Alanine + IscS with bound sulfur | cytosol | - | WP_053175504.1 | -
ISC [2Fe-2S] regeneration | [2Fe-1S] desulfurated iron-sulfur cluster + IscS with bound sulfur + IscU scaffold protein => 4 H+ + IscS sulfur acceptor protein + IscU with bound [2Fe-2S] cluster | cytosol | - | WP_053175504.1 and WP_053175507.1 | -
ISC [2Fe-2S] Synthesis II | FADH2 + 2 Fe2+ + 2 IscS with bound sulfur + IscU with bound [2Fe-2S] cluster => FAD + 6 H+ + 2 IscS sulfur acceptor protein + IscU with two bound [2Fe-2S] clusters | cytosol | - | WP_053172289.1 and WP_053175504.1 and WP_053175507.1 | -
ISC [4Fe-4S] Reduction | FADH2 + 2 H+ + IscU with two bound [2Fe-2S] clusters => FAD + IscU with bound [4Fe-4S] cluster | cytosol | - | WP_053175507.1 | -
ISC [4Fe-4S] Transfer | 4 H+ + IscU with bound [4Fe-4S] cluster => [4Fe-4S] iron-sulfur cluster + IscU scaffold protein | cytosol | - | WP_019425275.1 and WP_053175507.1 | -
Lipoate synthase | [4Fe-4S] iron-sulfur cluster + 2 S-Adenosyl-L-methionine + H+ + NAD+ + Octanoate (protein bound) => [2Fe-2S] iron-sulfur cluster + 2 5'-Deoxyadenosine + 2 Fe2+ + Lipoate (protein bound) + 2 L-Methionine + NADH | cytosol | - | WP_053172789.1 | -
Biotin synthase | [2Fe-2S] iron-sulfur cluster + S-Adenosyl-L-methionine + Dethiobiotin => [2Fe-1S] desulfurated iron-sulfur cluster + Biotin + 5'-Deoxyadenosine + H+ + L-Methionine | cytosol | - | WP_053176828.1 | -
Ferrochelatase | Fe2+ + Protoporphyrin => 2 H+ + Protoheme | cytosol | 4.99.1.1 | WP_053171477.1 | -
ISC [2Fe-2S] Transfer | 4 H+ + IscU with bound [2Fe-2S] cluster => [2Fe-2S] iron-sulfur cluster + IscU scaffold protein | cytosol | - | WP_019425275.1 and WP_053175507.1 | -
Molybdopterin adenylyltransferase | ATP + H+ + Molybdopterin => Adenylated molybdopterin + Diphosphate | cytosol | 2.7.7.75 | WP_053175632.1 | -
Bis-molybdenum cofactor synthase | Molybdenum cofactor + Adenylated molybdopterin => AMP + Bis-molybdenum cofactor + Cu2+ | cytosol | - | WP_053176881.1 | -
Bis-molybdopterin guanine dinucleotide synthase (single GDP) | Bis-molybdenum cofactor + GTP + H+ => Bis-molybdopterin mono-guanine dinucleotide + Diphosphate | cytosol | - | WP_053173812.1 or WP_053175360.1 | -
Bis-molybdopterin guanine dinucleotide synthase | Bis-molybdopterin mono-guanine dinucleotide + GTP + H+ => Bis-molybdopterin guanine dinucleotide + Diphosphate | cytosol | - | WP_053173812.1 or WP_053175360.1 | -
Molybdenum cofactor synthase | 2 H+ + Molybdate + Adenylated molybdopterin => AMP + Cu2+ + H2O + Molybdenum cofactor | cytosol | - | WP_053176881.1 | -
3,4-Dihydroxy-2-butanone-4-phosphate synthase | D-Ribulose 5-phosphate => 3,4-dihydroxy-2-butanone 4-phosphate + Formate + H+ | cytosol | 4.1.99.12 | WP_053176633.1 | -
Riboflavin synthase | 4-(1-D-Ribitylamino)-5-aminouracil + 3,4-dihydroxy-2-butanone 4-phosphate => 6,7-Dimethyl-8-(1-D-ribityl)lumazine + 2 H2O + Phosphate | cytosol | 2.5.1.78 | WP_053176635.1 | -
Riboflavin synthase | 2 6,7-Dimethyl-8-(1-D-ribityl)lumazine => 4-(1-D-Ribitylamino)-5-aminouracil + Riboflavin | cytosol | 2.5.1.9 | WP_053176631.1 or WP_053176635.1 | -
Riboflavin kinase | ATP + Riboflavin => ADP + FMN + H+ | cytosol | 2.7.1.26 | WP_053170347.1 | -
FMN adenylyltransferase | ATP + FMN + H+ => FAD + Diphosphate | cytosol | 2.7.7.2 | WP_053170347.1 | -
FMN reductase | FMN + H+ + NADH => Reduced FMN + NAD+ | cytosol | 1.5.1.42 | WP_053169118.1 | -
Erythrose 4-phosphate dehydrogenase | D-Erythrose 4-phosphate + H2O + NAD+ <=> 4-Phospho-D-erythronate + 2 H+ + NADH | cytosol | 1.2.1.72 | WP_053173309.1 | -
Erythronate 4-phosphate (4per) dehydrogenase | 4-Phospho-D-erythronate + NAD+ <=> H+ + NADH + 2-Oxo-3-hydroxy-4-phosphobutanoate | cytosol | 1.1.1.290 | - | -
O-Phospho-4-hydroxy-L-threonine:2-oxoglutarate aminotransferase | L-Glutamate + 2-Oxo-3-hydroxy-4-phosphobutanoate <=> 2-Oxoglutarate + O-Phospho-4-hydroxy-L-threonine | cytosol | 2.6.1.52 | WP_053174232.1 or WP_083451050.1 | -
GDP diphosphokinase | ATP + GDP => AMP + H+ + Guanosine 3',5'-bis(diphosphate) | cytosol | 2.7.6.5 | WP_053170673.1 or WP_053175701.1 | -
Guanosine-3',5'-bis(diphosphate) 3'-diphosphatase | H2O + Guanosine 3',5'-bis(diphosphate) => GDP + Diphosphate | cytosol | 3.1.7.2 | WP_053170673.1 | -
Gamma-glutamylcysteine synthetase | ATP + L-Cysteine + L-Glutamate => ADP + Gamma-L-Glutamyl-L-cysteine + H+ + Phosphate | cytosol | 6.3.2.2 | - | -
Glutathione synthetase | ATP + Gamma-L-Glutamyl-L-cysteine + Glycine => ADP + Reduced glutathione + H+ + Phosphate | cytosol | 6.3.2.3 | WP_053168754.1 | -
Formaldehyde glutathione ligase (spontaneous) | Formaldehyde + Reduced glutathione <=> Hydroxymethylglutathione | cytosol | 4.4.1.22 | none (spontaneous) | -
Formaldehyde dehydrogenase | Hydroxymethylglutathione + NAD+ <=> S-Formylglutathione + H+ + NADH | cytosol | 1.1.1, 1.1.1.284 | WP_053169187.1 | -
S-Formylglutathione hydralase | S-Formylglutathione + H2O => Formate + Reduced glutathione + H+ | cytosol | 3.1.2.12 | WP_053169186.1 | -
GTP cyclohydrolase I | GTP + H2O => 2-Amino-4-hydroxy-6-(erythro-1,2,3-trihydroxypropyl)dihydropteridine triphosphate + Formate + H+ | cytosol | 3.5.4.16 | WP_053171887.1 | -
Dihydroneopterin triphosphate pyrophosphatase | 2-Amino-4-hydroxy-6-(erythro-1,2,3-trihydroxypropyl)dihydropteridine triphosphate + H2O => Dihydroneopterin monophosphate + H+ + Diphosphate | cytosol | 3.6.1.67 | WP_053169633.1 or WP_053171739.1 or WP_053171765.1 or WP_053172997.1 or WP_083451334.1 | -
Dihydroneopterin monophosphate dephosphorylase | Dihydroneopterin monophosphate + H2O => Dihydroneopterin + Phosphate | cytosol | 3.6.1.- | WP_053169633.1 or WP_053171765.1 or WP_053172997.1 or WP_053174285.1 or WP_083451334.1 | -
Dihydroneopterin aldolase reversible | Dihydroneopterin <=> 6-hydroxymethyl dihydropterin + Glycolaldehyde | cytosol | 4.1.2.25 | - | -
6-hydroxymethyl-dihydropterin pyrophosphokinase | 6-hydroxymethyl dihydropterin + ATP => 6-hydroxymethyl-dihydropterin pyrophosphate + AMP + H+ | cytosol | 2.7.6.3 | WP_053174057.1 | -
GTP cyclohydrolase II (25drapp) | GTP + 3 H2O => 2,5-Diamino-6-(ribosylamino)-4-(3H)-pyrimidinone 5'-phosphate + Formate + 2 H+ + Diphosphate | cytosol | 3.5.4.25 | WP_053176633.1 | -
Diaminohydroxyphosphoribosylaminopryrimidine deaminase (25drapp) | 2,5-Diamino-6-(ribosylamino)-4-(3H)-pyrimidinone 5'-phosphate + H+ + H2O => 5-Amino-6-(5'-phosphoribosylamino)uracil + Ammonium | cytosol | 3.5.4.26 | WP_053176947.1 | -
5-amino-6-(5-phosphoribosylamino)uracil reductase | 5-Amino-6-(5'-phosphoribosylamino)uracil + H+ + NADPH => 5-Amino-6-(5'-phosphoribitylamino)uracil + NADP+ | cytosol | 1.1.1.193 | WP_053176947.1 | -
Pyrimidine phosphatase | 5-Amino-6-(5'-phosphoribitylamino)uracil + H2O => 4-(1-D-Ribitylamino)-5-aminouracil + Phosphate | cytosol | 3.1.3.- | - | -
GTP diphosphokinase | ATP + GTP => AMP + Guanosine 3'-diphosphate 5'-triphosphate + H+ | cytosol | 2.7.6.5 | WP_053175701.1 or WP_083451359.1 | -
Guanosine 3'-diphosphate 5'-triphosphate 3'-diphosphatase | Guanosine 3'-diphosphate 5'-triphosphate + H2O => GTP + Diphosphate | cytosol | 3.1.7.2 | WP_053170673.1 | -
Guanosine-5'-triphosphate,3'-diphosphate diphosphatase | Guanosine 3'-diphosphate 5'-triphosphate + H2O => H+ + Phosphate + Guanosine 3',5'-bis(diphosphate) | cytosol | 3.6.1.40 | WP_053170978.1 | -
Hydroxyethylthiazole kinase | 4-Methyl-5-(2-hydroxyethyl)-thiazole + ATP => 4-Methyl-5-(2-phosphoethyl)-thiazole + ADP + H+ | cytosol | 2.7.1.50 | WP_053174314.1 | -
Hydroxymethylpyrimidine kinase (ATP) | 4-Amino-5-hydroxymethyl-2-methylpyrimidine + ATP => 4-Amino-2-methyl-5-phosphomethylpyrimidine + ADP + H+ | cytosol | 2.7.1.49 | WP_053171924.1 or WP_083451262.1 | -
Phosphomethylpyrimidine kinase | 4-Amino-2-methyl-5-phosphomethylpyrimidine + ATP => 2-Methyl-4-amino-5-hydroxymethylpyrimidine diphosphate + ADP | cytosol | 2.7.4.7 | WP_053171924.1 or WP_083451262.1 | -
2-Methyl-4-amino-5-hydroxymethylpyrimidine diphosphatase | 2-Methyl-4-amino-5-hydroxymethylpyrimidine diphosphate + H2O => 4-Amino-2-methyl-5-phosphomethylpyrimidine + H+ + Phosphate | cytosol | - | WP_053173707.1 | -
Isochorismate synthase | Chorismate <=> Isochorismate | cytosol | 5.4.4.2 | - | -
Lipoyl(octanoyl) transferase | H+ + Octanoyl-ACP (n-C8:0ACP) => Acyl carrier protein + Octanoate (protein bound) | cytosol | - | WP_053172788.1 | -
3-methyl-2-oxobutanoate hydroxymethyltransferase | 3-Methyl-2-oxobutanoate + H2O + 5,10-Methylenetetrahydrofolate => 2-Dehydropantoate + 5,6,7,8-Tetrahydrofolate | cytosol | 2.1.2.11 | WP_053173751.1 | -
2-dehydropantoate 2-reductase | 2-Dehydropantoate + H+ + NADPH => NADP+ + (R)-Pantoate | cytosol | 1.1.1.169 | WP_053173990.1 | -
Pantothenate synthase | Beta-Alanine + ATP + (R)-Pantoate => AMP + H+ + (R)-Pantothenate + Diphosphate | cytosol | 6.3.2.1 | WP_053173749.1 | -
Pantothenate kinase | ATP + (R)-Pantothenate => D-4'-Phosphopantothenate + ADP + H+ | cytosol | 2.7.1.33 | WP_053168721.1 | -
Phosphopantothenate-cysteine ligase | D-4'-Phosphopantothenate + CTP + L-Cysteine => N-((R)-4-Phosphopantothenoyl)-L-cysteine + CMP + H+ + Diphosphate | cytosol | 6.3.2.5 | WP_053176417.1 | -
Phosphopantothenoylcysteine decarboxylase | N-((R)-4-Phosphopantothenoyl)-L-cysteine + H+ => CO2 + Pantetheine 4'-phosphate | cytosol | 4.1.1.36 | WP_053176417.1 | -
Pantetheine-phosphate adenylyltransferase | ATP + H+ + Pantetheine 4'-phosphate => Dephospho-CoA + Diphosphate | cytosol | 2.7.7.3 | WP_053170750.1 | -
Dephospho-CoA kinase | ATP + Dephospho-CoA => ADP + CoA + H+ | cytosol | 2.7.1.24 | WP_053171747.1 | -
NAD diphosphatase | H2O + NAD+ => AMP + 2 H+ + NMN | cytosol | 3.6.1.9 | WP_053170816.1 or WP_083451375.1 | -
Nicotinamide-nucleotide adenylyltransferase | ATP + H+ + NMN => NAD+ + Diphosphate | cytosol | 2.7.7.18 | WP_053170774.1 or WP_053170780.1 | -
NAD kinase | ATP + NAD+ => ADP + H+ + NADP+ | cytosol | 2.7.1.23 | WP_053170862.1 | -
NAD nucleosidase | H2O + NAD+ => ADPribose + H+ + Nicotinamide | cytosol | 3.5.1.- | - | -
Nicotinamidase | H2O + Nicotinamide => Nicotinate + Ammonium | cytosol | 3.5.1.19 | WP_053169566.1 or WP_053170726.1 or WP_053170765.1 | -
Nicotinic acid mononucleotide pyrophosphorylase | ATP + H2O + Nicotinate + 5-Phospho-alpha-D-ribose 1-diphosphate => ADP + Nicotinate D-ribonucleotide + Phosphate + Diphosphate | cytosol | 6.3.4.21 | WP_053169933.1 or WP_083451080.1 | -
NAD synthase (nh3) | ATP + Deamino-NAD+ + Ammonium => AMP + H+ + NAD+ + Diphosphate | cytosol | 6.3.1.5 | WP_053173695.1 or WP_053175374.1 | -
Pyridoxal kinase | ATP + Pyridoxal => ADP + H+ + Pyridoxal 5'-phosphate | cytosol | 2.7.1.35 | - | -
Ribosylnicotinamide kinase | ATP + N Ribosylnicotinamide C11H15N2O5 => ADP + H+ + NMN | cytosol | 2.7.1.22 | WP_053169102.1 or WP_053170774.1 | -
O-succinylbenzoate-CoA synthase | 2-Succinyl-6-hydroxy-2,4-cyclohexadiene-1-carboxylate => H2O + O-Succinylbenzoate | cytosol | 4.2.1.113 | WP_053168689.1 | -
O-succinylbenzoate-CoA ligase | ATP + CoA + O-Succinylbenzoate => AMP + Diphosphate + O-Succinylbenzoyl-CoA | cytosol | 6.2.1.26 | WP_053172441.1 | -
Naphthoate synthase | O-Succinylbenzoyl-CoA => CoA + 1,4-Dihydroxy-2-naphthoate | cytosol | 4.1.3.36 | - | -
Coproporphyrinogen oxidase (O2 required) | Coproporphyrinogen III + 2 H+ + O2 => 2 CO2 + 2 H2O + Protoporphyrinogen IX | cytosol | 1.3.3.3 | WP_053175925.1 | -
Protoporphyrinogen oxidase (aerobic) | 1.5 O2 + Protoporphyrinogen IX => 3 H2O + Protoporphyrin | cytosol | 1.3.3.4 | WP_053171775.1 or WP_053173590.1 | -
Oxygen Independent coproporphyrinogen-III oxidase | 2 S-Adenosyl-L-methionine + Coproporphyrinogen III => 2 CO2 + 2 5'-Deoxyadenosine + 2 L-Methionine + Protoporphyrinogen IX | cytosol | 1.3.99.22 | WP_053169613.1 or WP_053170662.1 | -
Glutamate-1-semialdehyde aminotransferase | L-Glutamate 1-semialdehyde <=> 5-Amino-4-oxopentanoate | cytosol | 5.4.3.8 | WP_053171926.1 | -
Porphobilinogen synthase | 2 5-Amino-4-oxopentanoate => H+ + 2 H2O + Porphobilinogen | cytosol | 4.2.1.24 | WP_053172840.1 | -
Hydroxymethylbilane synthase | H2O + 4 Porphobilinogen => Hydroxymethylbilane + 4 Ammonium | cytosol | 4.3.1.8 | WP_053170297.1 | -
Uroporphyrinogen-III synthase | Hydroxymethylbilane => H2O + Uroporphyrinogen III | cytosol | 4.2.1.75 | WP_053171538.1 | -
Uroporphyrinogen decarboxylase (uroporphyrinogen III) | 4 H+ + Uroporphyrinogen III => 4 CO2 + Coproporphyrinogen III | cytosol | 4.1.1.37 | - | -
Glutamyl-tRNA reductase | L-Glutamyl-tRNA(Glu) + H+ + NADPH => L-Glutamate 1-semialdehyde + NADP+ + TRNA (Glu) | cytosol | 1.2.1.70 | WP_053172144.1 | -
Glutamyl-tRNA synthetase | ATP + L-Glutamate + TRNA (Glu) => AMP + L-Glutamyl-tRNA(Glu) + Diphosphate | cytosol | 6.1.1.24 | WP_053169488.1 or WP_053174825.1 | -

Genes: WP_053173707.1, WP_053173715.1, WP_053176188.1, WP_053172496.1, WP_053175990.1, WP_053171836.1, WP_053176947.1, WP_053170723.1, WP_053176881.1, WP_053173812.1, WP_053175360.1, WP_053176828.1, WP_053171640.1, WP_053173500.1, WP_053175363.1, WP_053175925.1, WP_053169613.1, WP_053170662.1, WP_053176633.1, WP_053169513.1, WP_053174815.1, WP_053176587.1, WP_053168899.1, WP_053174079.1, WP_053170312.1, WP_053174227.1, WP_053169633.1, WP_053171765.1, WP_053172997.1, WP_053174285.1, WP_083451334.1, WP_053171739.1, WP_053171747.1, WP_053173990.1, WP_053176619.1, WP_053174081.1, WP_053173309.1, WP_053169187.1, WP_053171477.1, WP_053170347.1, WP_053169118.1, WP_053171926.1, WP_053170673.1, WP_053175701.1, WP_053172144.1, WP_053169488.1, WP_053174825.1, WP_053170003.1, WP_053168754.1, WP_053171887.1, WP_053170978.1, WP_083451359.1, WP_053172556.1, WP_053170892.1, WP_053174314.1, WP_053170297.1, WP_053171924.1, WP_083451262.1, WP_053174057.1, WP_053175504.1, WP_053175507.1, WP_053172289.1, WP_019425275.1, WP_053172788.1, WP_053172789.1, WP_053176496.1, WP_053175686.1, WP_053175683.1, WP_053173751.1, WP_053175632.1, WP_053171187.1, WP_053170816.1, WP_083451375.1, WP_053170862.1, WP_053173695.1, WP_053175374.1, WP_053169933.1, WP_083451080.1, WP_053170774.1, WP_053170780.1, WP_053169566.1, WP_053170726.1, WP_053170765.1, WP_053174875.1, WP_053172142.1, WP_053174232.1, WP_083451050.1, WP_053171842.1, WP_053173749.1, WP_053169870.1, WP_053176628.1, WP_053170253.1, WP_053172138.1, WP_053168721.1, WP_053172840.1, WP_053176417.1, WP_053171775.1, WP_053173590.1, WP_053170750.1, WP_053174878.1, WP_053176635.1, WP_053176631.1, WP_053169102.1, WP_053169186.1, WP_053172441.1, WP_053168689.1, WP_053172508.1, WP_053174310.1, WP_053170396.1, WP_053171538.1

Subsystem: Cofactor and Prosthetic Group Biosynthesis